(R)-mevalonate degradation in Celeribacter halophilus

Class: Metabolic intermediate metabolism. Proteins placed by automatic annotation (unreviewed entries).

Sub-pathway: (S)-3-hydroxy-3-methylglutaryl-CoA from (R)-mevalonate
Step 1 of 1: hydroxymethylglutaryl-CoA reductase (EC 1.1.1.88). Genes: SAMN04488138_1302 (A0A1I3WT34)
  (R)-mevalonate + 2 NAD(+) + CoA = (3S)-3-hydroxy-3-methylglutaryl-CoA + 2 NADH + 2 H(+) [RHEA:14833]
